L-leucine biosynthesis in Tsukamurella asaccharolytica

Class: Amino-acid biosynthesis. Proteins placed by automatic annotation (unreviewed entries).

Sub-pathway: L-leucine from 3-methyl-2-oxobutanoate
Step 1 of 4: 2-isopropylmalate synthase (EC 2.3.3.13). Genes: leuA (FK529_05095, A0A5C5RC97)
  3-methyl-2-oxobutanoate + acetyl-CoA + H2O = (2S)-2-isopropylmalate + CoA + H(+) [RHEA:21524]
Step 2 of 4: 3-isopropylmalate dehydratase (EC 4.2.1.33). Genes: leuD (FK529_09865, A0A5C5R8P9), leuC (FK529_09860, A0A5C5RA74)
  (2R,3S)-3-isopropylmalate = (2S)-2-isopropylmalate [RHEA:32287]
Step 3 of 4: 3-isopropylmalate dehydrogenase (EC 1.1.1.85). Genes: leuB (FK529_09800, A0A5C5R9Y7)
  (2R,3S)-3-isopropylmalate + NAD(+) = 4-methyl-2-oxopentanoate + CO2 + NADH [RHEA:32271]
Step 4 of 4: branched-chain-amino-acid transaminase (EC 2.6.1.42). Genes: FK529_10720 (A0A5C5R9Z3)
  L-valine + 2-oxoglutarate = 3-methyl-2-oxobutanoate + L-glutamate [RHEA:24813]
  L-isoleucine + 2-oxoglutarate = (S)-3-methyl-2-oxopentanoate + L-glutamate [RHEA:24801]
  L-leucine + 2-oxoglutarate = 4-methyl-2-oxopentanoate + L-glutamate [RHEA:18321]
